Organism: Rosistilla oblonga. Proteins placed by automatic annotation (unreviewed entries).

Sub-pathway: L-threonine from L-aspartate
Step 1 of 5: aspartate kinase (EC 2.7.2.4). Genes: lysC (Mal33_44380, A0A518IZA6)
  L-aspartate + ATP = 4-phospho-L-aspartate + ADP [RHEA:23776]
Step 2 of 5: aspartate-semialdehyde dehydrogenase (EC 1.2.1.11). Genes: asd (Mal33_07840, A0A518IP01)
  L-aspartate 4-semialdehyde + phosphate + NADP(+) = 4-phospho-L-aspartate + NADPH + H(+) [RHEA:24284]
Step 3 of 5: homoserine dehydrogenase (EC 1.1.1.3). Genes: hom (Mal33_32600, A0A518IVZ3)
  L-homoserine + NADP(+) = L-aspartate 4-semialdehyde + NADPH + H(+) [RHEA:15761]

Pathway: L-threonine biosynthesis (amino-acid biosynthesis) in Rosistilla oblonga.
